hypusine biosynthesis

Organism: Quercus lobata
Source: ValleyoakCyc enzyme list, placed on PMN pathways by enzyme name (computationally predicted pathway/genome database)

Identifier: PWY-5905
Pathway class: Modification of Amino Acid Within Proteins
Evidence in the reference record: computational

Summary (from the reference record of this pathway):
The eucaryotic translation initiation factor 5A (elF-5A) present in all eucaryotic cells undergo post translational modification to become activate, which then participates in the initiation of protein synthesis. The elF-5A modification involves the addition of a butylamine residue derived from spermidine to a highly conserved lysine in the elF-5A [PMID 11278418]. This results in the formation of an unusual amino acid called hypusine and yields the activated elF-5A. The biosynthesis of hypusine occurs exclusively in this protein by two enzymatic steps, the first being deoxyhypusine synthase and the second being deoxyhypusine hydroxylase [PMID 10542236]. The biosynthesis of hypusine involves two enzymatic steps, the first of these enzymes have been isolated and characterized from several plants and homologue's for the second have been identified in Arabidopsis and Oryza genome sequence, though their isolation has not been done yet. In tomato, the finding that there is an increase in the abundance of DHS mRNA as well as elf5A mRNA senescing flowers and fruits as well as environmentally stressed leaves indicates that this enzyme plays a role in programmed cell death [PMID 11278418]. The antisense suppression of deoxyhypusine synthase in tomato dealys fruit softening and alters growth and development [PMID 15951486]. The biosynthesis of hypusine is found in eukaryotes and the DHS and DOHH enzymes are highly conserved indicating that the fundamental cellular function of elF5A is maintained in mammalian cell proliferation. The strict substrate specificity for hypusine modification provides a window for drug targeting of the enzymes involved in biosynthesis particularly in aberrant cell proliferation [PMID 17476569].

Reaction steps:
1. spermidine + NAD+ => (E)-(4-aminobutylidene)(3-aminopropyl)amine + NADH + H+ (RXN-13414)
   enzyme: deoxyhypusine synthase, encoded by QL02P063435
2. (E)-(4-aminobutylidene)(3-aminopropyl)amine + a [deoxyhypusine synthase]-L-lysine => a [deoxyhypusine synthase]-N-(4-aminobutylidene)-lysine + propane-1,3-diamine (RXN-13415)
   enzyme: deoxyhypusine synthase, encoded by QL02P063435
3. a [deoxyhypusine synthase]-N-(4-aminobutylidene)-lysine + an [eIF5A-precursor]-lysine => an [eIF5A-precursor]-N-(4-aminobutylidene)-lysine + a [deoxyhypusine synthase]-L-lysine + H+ (RXN-13416)
   enzyme: deoxyhypusine synthase, encoded by QL02P063435
4. an [eIF5A-precursor]-N-(4-aminobutylidene)-lysine + NADH + H+ => an [eIF5A-precursor]-deoxyhypusine + NAD+ (RXN-13417)
   enzyme: deoxyhypusine synthase, encoded by QL02P063435
5. an [eIF5A-precursor]-deoxyhypusine + dioxygen + a reduced two electron carrier => an [eIF5A]-hypusine + H2O + an oxidized electron carrier (EC 1.14.99.29; DEOXYHYPUSINE-MONOOXYGENASE-RXN)
   enzyme: deoxyhypusine hydroxylase, encoded by QL09P037745

Genes (2): DHS, QL09P037745
